Ethanolamine degradation in Neobacillus massiliamazoniensis

Class: Amine and polyamine degradation. Proteins placed by automatic annotation (unreviewed entries).

Member: ethanolamine ammonia-lyase (EC 4.3.1.7). Genes: eutC (BN000_02658, A0A0U1NXH2), eutB (BN000_02657, A0A0U1NY50)
  ethanolamine = acetaldehyde + NH4(+) [RHEA:15313]
